Oxalate degradation in Streptomyces scopuliridis RB72

Class: Metabolic intermediate degradation. Proteins placed by automatic annotation (unreviewed entries).

Sub-pathway: CO(2) and formate from oxalate
Step 1 of 2: formyl-CoA transferase (EC 2.8.3.16). Genes: frc (Y717_13530, A0A2T7T1I1), frc (Y717_21080, A0A2T7T709), frc (Y717_00290, A0A2T7T9Q3)
  formyl-CoA + oxalate = oxalyl-CoA + formate [RHEA:16545]
